Phosphonate and phosphinate metabolism - Moschus berezovskii (Chinese forest musk deer)
KEGG pathway mbez00440
Organism: Moschus berezovskii (Chinese forest musk deer) (Eukaryotes > Animals > Mammals > Artiodactyla)
Derived from the reference map by orthology, which does not show that the pathway is active here.
Class: Metabolism > Metabolism of other amino acids

Reactions
2-Aminoethylphosphonate => CMP-2-aminoethylphosphonate. CTP + 2-Aminoethylphosphonate <=> Diphosphate + CMP-2-aminoethylphosphonate (R04247, EC 2.7.7.14). Catalysed by ethanolamine-phosphate cytidylyltransferase: PCYT2 (129544601).
CMP-2-aminoethylphosphonate => Diacylglyceryl-2-aminoethylphosphonate. CMP-2-aminoethylphosphonate + 1,2-Diacyl-sn-glycerol <=> CMP + Diacylglyceryl-2-aminoethylphosphonate (R04920, EC 2.7.8.1). Catalysed by ethanolaminephosphotransferase: SELENOI (129539105), 129544694; choline/ethanolamine phosphotransferase: CEPT1 (129541034), 129554692.
N-Trimethyl-2-aminoethylphosphonate => CMP-N-trimethyl-2-aminoethylphosphonate. CTP + N-Trimethyl-2-aminoethylphosphonate <=> Diphosphate + CMP-N-trimethyl-2-aminoethylphosphonate (R02590, EC 2.7.7.15). Catalysed by choline-phosphate cytidylyltransferase: PCYT1B (129535011), PCYT1A (129540653).
CMP-N-trimethyl-2-aminoethylphosphonate => Diacylglyceryl-N-trimethyl-2-aminoethylphosphonate. CMP-N-trimethyl-2-aminoethylphosphonate + 1,2-Diacyl-sn-glycerol <=> CMP + Diacylglyceryl-N-trimethyl-2-aminoethylphosphonate (R04922, EC 2.7.8.2). Catalysed by diacylglycerol cholinephosphotransferase: CHPT1 (129535915); choline/ethanolamine phosphotransferase: CEPT1, 129554692.
